Chlorocyclohexane and chlorobenzene degradation in Sandaracinobacteroides hominis
Subsystem of 2780086.3 (emmamglass/ProbioticsAndWomensHealth), a genome-scale metabolic model of Sandaracinobacteroides hominis. It holds 11 reactions and 12 genes.
The model file names no subsystems; reactions are grouped by the subsystem or pathway that their identifiers have in BiGG, VMH, KEGG or MetaCyc, so a group may be only a fragment of its pathway.
Identifiers like bdm:EQG53_04535 are KEGG genes, often of other species, which seem to stand in for this genome's matching genes.

- trans-4-Carboxymethylenebut-2-en-4-olide + H2O <=> Maleylacetate + H+ in the cytosol. 4-carboxymethylenebut-2-en-4-olide lactonohydrolase (EC 3.1.1.45), encoded by bdm:EQG53_04535 or lgl:AO203_08880 or srub:C2R22_03425 or jeu:BJP62_04065 or bop:AXW83_24190 or sand:H3309_06315 or ccap:AES38_07240.
- 4-Carboxymethylenebut-2-en-4-olide + H2O <=> H+ + Maleylacetate in the cytosol. 4-Carboxymethylenebut-2-en-4-olide lactonohydrolase (EC 3.1.1.45), encoded by bdm:EQG53_04535 or lgl:AO203_08880 or srub:C2R22_03425 or jeu:BJP62_04065 or bop:AXW83_24190 or sand:H3309_06315 or ccap:AES38_07240.
- 2,5-Dichloro-carboxymethylenebut-2-en-4-olide + H2O => 2,5-Dichloro-4-oxohex-2-enedioate + H+ in the cytosol. 4-carboxymethylenebut-2-en-4-olide lactonohydrolase (EC 3.1.1.45), encoded by bdm:EQG53_04535 or lgl:AO203_08880 or srub:C2R22_03425 or jeu:BJP62_04065 or bop:AXW83_24190 or sand:H3309_06315 or ccap:AES38_07240.
- 2,3,5-Trichlorodienelactone + H2O => 2,3,5-Trichloromaleylacetate + H+ in the cytosol. 2,3,5-trichlorodienelactone lactonohydrolase (EC 3.1.1.45), encoded by bdm:EQG53_04535 or lgl:AO203_08880 or srub:C2R22_03425 or jeu:BJP62_04065 or bop:AXW83_24190 or sand:H3309_06315 or ccap:AES38_07240.
- Protoanemonin + H2O <=> cis-Acetylacrylate + H+ in the cytosol. Protoanemonin lactonohydrolase (EC 3.1.1.45), encoded by bdm:EQG53_04535 or lgl:AO203_08880 or srub:C2R22_03425 or jeu:BJP62_04065 or bop:AXW83_24190 or sand:H3309_06315 or ccap:AES38_07240.
- Chloroacetic acid + H2O <=> Cl- + Glycolate + H+ in the cytosol. Chloroacetic acid halidohydrolase (EC 3.8.1.2, 3.8.1.3), encoded by sand:H3309_11390 or mhey:H2LOC_016615.
- 2,4,5-Trichloro-2,5-cyclohexadiene-1-ol + H2O <=> 2,5-Dichloro-2,5-cyclohexadiene-1,4-diol + H+ + Cl- in the cytosol. LINB2-RXN (EC 3.8.1.5), encoded by nog:GKE62_07540 or sand:H3309_06180.
- 1,3,4,6-Tetrachloro-1,4-cyclohexadiene + H2O <=> H+ + Cl- + 2,4,5-Trichloro-2,5-cyclohexadiene-1-ol in the cytosol. 1,3,4,6-Tetrachloro-1,4-cyclohexadiene chlorohydrolase (EC 3.8.1.5), encoded by nog:GKE62_07540 or sand:H3309_06180.
- beta-BHC + H2O <=> beta-2,3,4,5,6-Pentachlorocyclohexanol + H+ + Cl- in the cytosol. beta-hexachlorocyclohexane halidohydrolase (EC 3.8.1.5), encoded by nog:GKE62_07540 or sand:H3309_06180.
- H2O + beta-2,3,4,5,6-Pentachlorocyclohexanol <=> beta-2,3,5,6-Tetrachloro-1,4-cyclohexanediol + H+ + Cl- in the cytosol. beta-2,3,4,5,6-Pentachlorocyclohexanol halidohydrolase (EC 3.8.1.5), encoded by nog:GKE62_07540 or sand:H3309_06180.
- 4-Chlorocatechol + O2 => 5-Chloro-2-hydroxymuconic semialdehyde + H+ in the cytosol. rxn03706 (EC 1.13.11.2), encoded by apn:Asphe3_22180.